Putrescine degradation in Periophthalmus magnuspinnatus

Class: Amine and polyamine degradation. Proteins placed by automatic annotation (unreviewed entries).

Sub-pathway: N-acetylputrescine from putrescine
Step 1 of 1: diamine N-acetyltransferase (EC 2.3.1.57). Genes: ENSPMGG00000005522.1 (A0A3B3ZS10)
  an alkane-alpha,omega-diamine + acetyl-CoA = an N-acetylalkane-alpha,omega-diamine + CoA + H(+) [RHEA:11116]
  spermidine + acetyl-CoA = N(1)-acetylspermidine + CoA + H(+) [RHEA:28150]
  spermine + acetyl-CoA = N(1)-acetylspermine + CoA + H(+) [RHEA:33099]
Step 1 of 1: diamine N-acetyltransferase (EC 2.3.1.57). Genes: ENSPMGG00000003927.1 (A0A3B3ZJ29), ENSPMGG00000005522.1 (A0A3B3ZSB0)
  an alkane-alpha,omega-diamine + acetyl-CoA = an N-acetylalkane-alpha,omega-diamine + CoA + H(+) [RHEA:11116]
  spermine + acetyl-CoA = N(1)-acetylspermine + CoA + H(+) [RHEA:33099]
  spermidine + acetyl-CoA = N(1)-acetylspermidine + CoA + H(+) [RHEA:28150]
